Phosphatidylethanolamine biosynthesis in Pusillimonas minor

Class: Phospholipid metabolism. Proteins placed by automatic annotation (unreviewed entries).

Sub-pathway: phosphatidylethanolamine from CDP-diacylglycerol
Step 2 of 2: phosphatidylserine decarboxylase (EC 4.1.1.65). Genes: psd (GTU67_14135, A0A842HWC4)
  a 1,2-diacyl-sn-glycero-3-phospho-L-serine + H(+) = a 1,2-diacyl-sn-glycero-3-phosphoethanolamine + CO2 [RHEA:20828]
